Organism: Drechmeria coniospora. Proteins placed by automatic annotation (unreviewed entries).

Sub-pathway: thiamine diphosphate from thiamine
Step 1 of 1: thiamine diphosphokinase (EC 2.7.6.2). Genes: DCS_06203 (A0A151GAX2)
  thiamine + ATP = thiamine diphosphate + AMP + H(+) [RHEA:11576]

Sub-pathway: thiamine phosphate from 4-amino-2-methyl-5-diphosphomethylpyrimidine and 4-methyl-5-(2-phosphoethyl)-thiazole
Step 1 of 1: thiamine phosphate synthase (EC 2.5.1.3); hydroxyethylthiazole kinase (EC 2.7.1.50). Genes: DCS_01219 (A0A151GSL2)
  4-methyl-5-(2-phosphooxyethyl)-thiazole + 4-amino-2-methyl-5-(diphosphooxymethyl)pyrimidine + H(+) = thiamine phosphate + diphosphate [RHEA:22328]
  2-(2-carboxy-4-methylthiazol-5-yl)ethyl phosphate + 4-amino-2-methyl-5-(diphosphooxymethyl)pyrimidine + 2 H(+) = thiamine phosphate + CO2 + diphosphate [RHEA:47848]
  2-[(2R,5Z)-2-carboxy-4-methylthiazol-5(2H)-ylidene]ethyl phosphate + 4-amino-2-methyl-5-(diphosphooxymethyl)pyrimidine + 2 H(+) = thiamine phosphate + CO2 + diphosphate [RHEA:47844]
  5-(2-hydroxyethyl)-4-methylthiazole + ATP = 4-methyl-5-(2-phosphooxyethyl)-thiazole + ADP + H(+) [RHEA:24212]

Not placed at a step:
Member. Genes: DCS_03562 (A0A151GHP7)
  N(6)-(pyridoxal phosphate)-L-lysyl-[4-amino-5-hydroxymethyl-2-methylpyrimidine phosphate synthase] + L-histidyl-[4-amino-5-hydroxymethyl-2-methylpyrimidine phosphate synthase] + 2 Fe(3+) + 4 H2O = L-lysyl-[4-amino-5-hydroxymethyl-2-methylpyrimidine phosphate synthase] + (2S)-2-amino-5-hydroxy-4-oxopentanoyl-[4-amino-5-hydroxymethyl-2-methylpyrimidine phosphate synthase] + 4-amino-2-methyl-5-(phosphooxymethyl)pyrimidine + 3-oxopropanoate + 2 Fe(2+) + 2 H(+) [RHEA:65756]

Pathway: thiamine diphosphate biosynthesis (cofactor biosynthesis) in Drechmeria coniospora.
